Siroheme biosynthesis in Gemmobacter caeni

Class: Porphyrin-containing compound metabolism. Proteins placed by automatic annotation (unreviewed entries).

Other members. Genes: C8N34_12534 (A0A2T6AG71), C8N34_11930 (A0A2T6AQ62), C8N34_11097 (A0A2T6AWN6), C8N34_110141 (A0A2T6AWW5)
